myo-inositol biosynthesis

Organism: Zea mays NC358
Source: MaizeGDB_E2P2_NC358 E2P2 pathway table (computationally predicted pathway/genome database)

Identifier: PWY-2301
Pathway class: Cyclitol Biosynthesis
Evidence in the reference record: computational

Summary (from the reference record of this pathway):
Inositol is the generic name for 1,2,3,4,5,6-cyclohexanehexol. Epimerization of the six hydroxyl groups results in nine stereoisomers. myo-Inositol is the physiologically most common tereoisomer and is abundantly (but not universally) distributed throughout much of the biological system. myo-Inositol is an essential polyol in eukaryotes, where its phospholipid derivative phosphatidylinositol (PI) is an important constituent of phospholipid membranes. PI is also cleaved by phospholipase C to generate inositol phosphate (IP) and diacyglycerol, both of which are central cell signalling molecules. In prokaryotes inositol is not as widely spread as in eukaryotes. While it is commonly found in archaebacteria, where its derivatives serve an important role in osmotic protection at high temperatures [PMID 12220406], it is absent (or present in very low amounts) from most eubacteria, with the exception of the Actinomycetales group, which includes the streptomycetes, corynebacteria and mycobacteria. In these organisms a phosphorylated inositol is an intermediate in the synthesis of a major thiol called mycothiol [PMID 11544359]. Mycothiol is important in maintaining the redox balance in the cell, in protection from oxidative stress, and in cysteine storage. In addition, the corynebacteria and mycobacteria produce several cell wall lipoglycans from PI. In these compounds the lipid moieties which are attached to the PI act as anchors in the cell envelope. PI-containing molecules have been shown to be essential for growth of the fast-growing species Mycobacterium smegmatis, as mutants lacking PI synthase are not viable [PMID 10889206]. In most other eubacteria inositol compounds (small soluble molecules or lipids) are undetected or represent very minor components. Earlier work found that various strains of Escherichia coli, Salmonella enterica enterica serovar Typhimurium and Pseudomonas sp. did not contain any PI [PMID 4552305, 844323]. Later work discovered readily measurable amounts of PI and PI synthase in Pseudomonas syringae, Pantoea agglomerans, and Ice+ strains of Escherichia coli (these are strains that promote ice-nucleation) [PMID 1848220]. However, phosphatidylinositol in these Escherichia coli strains represents less than 0.01% of total phospholipid in the cells [PMID 1848220]. In all myo-inositol-producing organisms studied to date myo-inositol is produced via dephosphorylation of L-myo-inositol 1-phosphate, which is generated from glucose 6-phosphate in a rate-limiting step by L-myo-inositol 1-phosphate synthase (MIPS).

Reaction steps:
1. D-glucopyranose 6-phosphate => 1D-myo-inositol 3-monophosphate (EC 5.5.1.4; MYO-INOSITOL-1-PHOSPHATE-SYNTHASE-RXN)
   enzyme: inositol-3-phosphate synthase, encoded by Zm00037ab008670, Zm00037ab027720, Zm00037ab226070, Zm00037ab254320, Zm00037ab280670, Zm00037ab340220, Zm00037ab404760, Zm00037ab412790
2. 1D-myo-inositol 3-monophosphate + H2O => myo-inositol + phosphate (EC 3.1.3.25; MYO-INOSITOL-1OR-4-MONOPHOSPHATASE-RXN)
   enzyme: inositol-phosphate phosphatase, encoded by Zm00037ab049620, Zm00037ab209460, Zm00037ab337510

Genes (11): Zm00037ab008670, Zm00037ab027720, Zm00037ab226070, Zm00037ab254320, Zm00037ab280670, Zm00037ab340220, Zm00037ab404760, Zm00037ab412790, Zm00037ab049620, Zm00037ab209460, Zm00037ab337510
